Nucleotide sugar metabolism in Eggerthella lenta MR1n12
Subsystem of AGORA2 Eggerthella lenta MR1n12, a genome-scale metabolic model of Eggerthella lenta MR1n12, version 2.01. It holds 4 reactions and 18 genes.

reaction | equation | compartment | EC | gene rule | PMID
CDP-3,6-dideoxy-D-glucose 2-epimerase | CDP-3,6-dideoxy-D-glucose <-> CDP-3,6-dideoxy-D-mannose | cytosol | - | Eggerthella_lenta_MR1n12.CDS.214 or Eggerthella_lenta_MR1n12.CDS.2953 or Eggerthella_lenta_MR1n12.CDS.2247 or Eggerthella_lenta_MR1n12.CDS.2247_CDS or Eggerthella_lenta_MR1n12.CDS.214_CDS or Eggerthella_lenta_MR1n12.CDS.2953_CDS or Eggerthella_lenta_MR1n12.CDS.2086 or Eggerthella_lenta_MR1n12.CDS.1847_CDS or Eggerthella_lenta_MR1n12.CDS.1847 or Eggerthella_lenta_MR1n12.CDS.2076_CDS or Eggerthella_lenta_MR1n12.CDS.2086_CDS or Eggerthella_lenta_MR1n12.CDS.2076 | -
Glucose-1-Phosphate Thymidylyltransferase | dTTP + D-Glucose 1-phosphate + H+ -> dTDP-glucose(2-) + Diphosphate | cytosol | 2.7.7.24 | Eggerthella_lenta_MR1n12.CDS.765_CDS or Eggerthella_lenta_MR1n12.CDS.765 | -
DTDPglucose 4, 6-Dehydratase | dTDP-glucose(2-) -> dTDP-4-dehydro-6-deoxy-alpha-D-glucose(2-) + H2O | cytosol | 4.2.1.46 | Eggerthella_lenta_MR1n12.CDS.763_CDS or Eggerthella_lenta_MR1n12.CDS.763 | -
ADP:D-ribose-5-phosphate adenylyltransferase | ADP + H+ + alpha-D-Ribose 5-phosphate <-> ADPribose + phosphate | cytosol | - | Eggerthella_lenta_MR1n12.CDS.749 or Eggerthella_lenta_MR1n12.CDS.749_CDS | -